Organism: Samsonia erythrinae. Proteins placed by automatic annotation (unreviewed entries).

Sub-pathway: (S)-malate from isocitrate
Step 2 of 2: malate synthase (EC 2.3.3.9). Genes: EDC54_1134 (A0A4R3VIQ7)
  glyoxylate + acetyl-CoA + H2O = (S)-malate + CoA + H(+) [RHEA:18181]

Pathway: glyoxylate cycle (carbohydrate metabolism) in Samsonia erythrinae.
